Triglyceride metabolism

Organism: Saccharomyces cerevisiae
Source: Reactome R-SCE-8979227; GO: triglyceride metabolic process (GO:0006641)

Inferred computationally, by protein orthology, from the curated human pathway; names of forms and residue numbers follow that pathway's proteins.

PMID: 19336658, 12364542, 15337753

Parent pathway: Metabolism of lipids
Sub-pathways:
- Triglyceride catabolism
- Triglyceride biosynthesis

Genes (sub-pathways included) (4): DGA1, GUT1, GUT2, PAH1